# Flagellar assembly - Ralstonia wenshanensis
KEGG pathway rwe02040
Organism: Ralstonia wenshanensis (Prokaryotes > Bacteria > Betaproteobacteria > Ralstonia)
Projected from a reference pathway through KEGG orthologs, so not all of it need apply to this organism.
Only part of this genome's gene assignments is listed here.
Class: Cellular Processes > Cell motility

Genes
  flgA (KOL96_05860): flagellar basal body P-ring formation protein FlgA [K02386]
  flgB (KOL96_05865): flagellar basal-body rod protein FlgB [K02387]
  flgC (KOL96_05870): flagellar basal-body rod protein FlgC [K02388]
  flgE (KOL96_05880): flagellar hook protein FlgE [K02390]
  flgF (KOL96_05885): flagellar basal-body rod protein FlgF [K02391]
  flgG (KOL96_05890): flagellar basal-body rod protein FlgG [K02392]
  flgJ (KOL96_05905): peptidoglycan hydrolase FlgJ [K02395]
  flgK (KOL96_05910): flagellar hook-associated protein 1 [K02396]
  flgL (KOL96_05915): flagellar hook-associated protein 3 FlgL [K02397]
  flgM (KOL96_05855): flagellar biosynthesis anti-sigma factor FlgM [K02398]
  flhA (KOL96_02680): flagellar biosynthesis protein FlhA [K02400]
  flhB (KOL96_02685): flagellar biosynthesis protein FlhB [K02401]
  flhC (KOL96_02805): flagellar transcriptional regulator FlhC [K02402]
  flhD (KOL96_02810): flagellar transcriptional regulator FlhD [K02403]
  KOL96_02665: RNA polymerase sigma factor FliA [K02405]
  KOL96_05980: flagellin [K02406]
  fliD (KOL96_00220): flagellar hook-associated protein 2 [K02407]
  fliD (KOL96_05985): flagellar hook-associated protein 2 [K02407]
  fliE (KOL96_06015): flagellar hook-basal body complex protein FliE [K02408]
  fliE (KOL96_06070): flagellar hook-basal body complex protein FliE [K02408]
  fliF (KOL96_06075): flagellar M-ring protein FliF [K02409]
  fliG (KOL96_06080): flagellar motor switch protein FliG [K02410]
  fliH (KOL96_06085): flagellar assembly protein FliH [K02411]
  fliI (KOL96_06090): flagellar protein export ATPase FliI [K02412; EC 7.4.2.8]
  fliJ (KOL96_06095): flagellar protein FliJ [K02413]
  fliL (KOL96_05965): flagellar protein FliL [K02415]
  fliM (KOL96_05960): flagellar motor switch protein FliM [K02416]
  fliN (KOL96_05955): flagellar motor switch protein FliN [K02417]
  fliO (KOL96_05950): flagellar protein FliO/FliZ [K02418]
  fliP (KOL96_05945): flagellar biosynthesis protein FliP [K02419]
  fliQ (KOL96_05940): flagellar biosynthesis protein FliQ [K02420]
  fliR (KOL96_05935): flagellar biosynthesis protein FliR [K02421]
  fliS (KOL96_05990): flagellar secretion chaperone FliS [K02422]
  KOL96_05995: flagellar protein FliT [K02423]
  motA (KOL96_02800): flagellar motor stator protein MotA [K02556]
  motB (KOL96_02795): chemotaxis protein MotB [K02557]
  rpoD (KOL96_18330): RNA polymerase primary sigma factor [K03086]
  KOL96_04710: RNA polymerase factor sigma-54 [K03092]
  KOL96_09500: RNA polymerase factor sigma-54 [K03092]
